Pyruvate metabolism in Agrobacterium fabrum str C58
Subsystem of AGORA2 Agrobacterium fabrum str C58, a genome-scale metabolic model of Agrobacterium fabrum str C58, version 2.01. It holds 15 reactions and 36 genes.

- Aminoacetaldehyde + H2O + NAD+ <-> Glycine + 2 H+ + NADH in the cytosol. aldehyde dehydrogenase (aminoacetaldehyde, nad[c]) (EC 1.2.1.3), encoded by ATU_RS19830 [Atu4241] or ATU_RS15740 [Atu3401] or ATU_RS22775 [Atu4849] or ATU_RS18410 [Atu3950] or ATU_RS18455 [Atu3959] or ATU_RS10445 [Atu2139] or ATU_RS24995 [Atu5228] or adh [Atu2224]. MetaNetX MNXR27865.
- Acetyl-CoA + Carboxybiotin-carboxyl-carrier protein -> Holocarboxylase (biotin covalent bound to Lys residue of apoC) + Malonyl-CoA in the cytosol. Acetyl-CoA:carbon-dioxide ligase (ADP-forming) (EC 6.4.1.2), encoded by ATU_RS16855 [Atu3630] and accD [Atu0020]. MetaNetX MNXR48676.
- CO2 + NADH + Succinyl-CoA -> 2-Oxoglutarate + CoA + NAD+ in the cytosol. 2-Oxogluterate synthase (EC 1.2.4.2, 1.8.1.4, 2.3.1.61), encoded by ATU_RS12830 [Atu2636] or lpdA [Atu2632] or odhB [Atu2635]. MetaNetX MNXR595.
- D-Glyceraldehyde + H+ + NADH <-> Glycerol + NAD+ in the cytosol. alcohol dehydrogenase (glycerol) (EC 1.1.1.1), encoded by ATU_RS07675 [Atu1557] or ATU_RS25055 [Atu5240] or adhP [Atu0626] or ATU_RS09875 [Atu2022] or ATU_RS10500 [Atu2151] or ATU_RS10440 [Atu2138] or ATU_RS20075 [Atu4289] or ATU_RS24600 [Atu5138] or ATU_RS07835 [Atu1595]. MetaNetX MNXR68334.
- H2O + (S)-lactaldehyde + NAD+ -> 2 H+ + L-lactate + NADH in the cytosol. Lactaldehyde Dehydrogenase (EC 1.2.1.22), encoded by amaB [Atu4153] or (ATU_RS16140 [Atu3485] and ATU_RS16140 [Atu3485]) or ATU_RS24890 [Atu5204]. Rhea 14280; KEGG R01446; MetaNetX MNXR101018.
- 2 Ferricytochrome c + L-lactate -> 2 Ferrocytochrome C + 2 H+ + Pyruvate in the cytosol. L-Lactate dehydrogenase, irreversible, encoded by ATU_RS25495 [Atu5335] or ATU_RS11315 [Atu2318] or ATU_RS18015 [Atu3871].
- D-lactate + NAD+ <-> H+ + NADH + Pyruvate in the cytosol. D-Lactate Dehydrogenase (EC 1.1.1.28), encoded by ATU_RS18010 [Atu3870]. Rhea 16372; KEGG R00704; MetaNetX MNXR101037.
- L-lactate + Ubiquinone-8 -> Pyruvate + Ubiquinol-8 in the cytosol. L-Lactate dehydrogenase (ubiquinone) (EC 1.1.2.3), encoded by ATU_RS25495 [Atu5335] or ATU_RS11315 [Atu2318] or ATU_RS18015 [Atu3871]. MetaNetX MNXR55668.
- L-lactate + Menaquinone 8 -> Menaquinol 8 + Pyruvate in the cytosol. L-Lactate dehydrogenase (menaquinone) (EC 1.1.2.3), encoded by ATU_RS18015 [Atu3871] or ATU_RS11315 [Atu2318] or ATU_RS25495 [Atu5335]. MetaNetX MNXR69304.
- L-malate + NADP+ -> CO2 + NADPH + Pyruvate in the cytosol. Malic Enzyme (NADP) (EC 1.1.1.40), encoded by ATU_RS15520 [Atu3356]. Rhea 18256; KEGG R00216; MetaNetX MNXR101443.
- Dihydroxyacetone phosphate -> methylglyoxal + phosphate in the cytosol. Methylglyoxal Synthase (EC 4.2.3.3), encoded by ATU_RS00885 [Atu0185]. Rhea 17940; KEGG R01016; MetaNetX MNXR101551.
- Reduced glutathione + methylglyoxal -> (R)-S-lactoylglutathionate(1-) in the cytosol. Lactoylglutathione Lyase (EC 4.4.1.5), encoded by ATU_RS11970 [Atu2456] or ATU_RS08825 [Atu1802]. Rhea 19072; KEGG R02530; MetaNetX MNXR100355.
- H2O + (R)-S-lactoylglutathionate(1-) -> Reduced glutathione + H+ + D-lactate in the cytosol. Hydroxyacylglutathione Hydrolase (EC 3.1.2.6), encoded by gloB [Atu3614] or ATU_RS26355 [Atu5518] or ATU_RS18290 [Atu3925]. Rhea 25248; KEGG R01736; MetaNetX MNXR100353.
- 2 Ferricytochrome c + D-lactate -> 2 Ferrocytochrome C + 2 H+ + Pyruvate in the cytosol. D-Lactate dehydrogenase irreversible (EC 1.1.2.4, 1.1.2.5), encoded by ATU_RS18010 [Atu3870]. MetaNetX MNXR68632.
- D-lactate + Ubiquinone-8 -> Pyruvate + Ubiquinol-8 in the cytosol. D-lactate dehydrogenase (EC 1.1.2.4), encoded by ATU_RS18010 [Atu3870]. MetaNetX MNXR69308.

Genes: ATU_RS19830, ATU_RS15740, ATU_RS22775, ATU_RS18410, ATU_RS18455, ATU_RS10445, ATU_RS24995, adh, ATU_RS16855, accD, ATU_RS12830, lpdA, odhB, ATU_RS07675, ATU_RS25055, adhP, ATU_RS09875, ATU_RS10500, ATU_RS10440, ATU_RS20075, ATU_RS24600, ATU_RS07835, ATU_RS18010, gloB, ATU_RS26355, ATU_RS18290, amaB, ATU_RS16140, ATU_RS24890, ATU_RS11970, ATU_RS08825, ATU_RS25495, ATU_RS11315, ATU_RS18015, ATU_RS15520, ATU_RS00885